16bestgem Saccharina latissima FEMALE: ubiquinol-7 biosynthesis (prokaryotic)
Organism: Saccharina latissima
3 reactions and 5 genes.

1. RXN-9222
   all-trans-heptaprenyl diphosphate + 4-Hydroxybenzoate => 4-hydroxy-3-heptaprenylbenzoate + diphosphate  (cytosol)
   Genes: (S_latissima_F_contig441_11803_1) or (S_latissima_F_contig441_11804_1) or (S_latissima_F_contig230_7153_1)

2. 2-heptaprenyl-6-methoxy-1,4-benzoquinone methyltransferase
   S-adenosyl-L-methionine + 2-methoxy-6-all trans-heptaprenyl-1,4-benzoquinol => H+ + 6-methoxy-3-methyl-2-all-trans-heptaprenyl-1,4-benzoquinol + S-adenosyl-L-homocysteine  (cytosol)
   Genes: S_latissima_F_contig1173_1374_1

3. 3-demethylubiquinone-7 3-O-methyltransferase
   S-adenosyl-L-methionine + 3-demethylubiquinol-7 => H+ + ubiquinol-7 + S-adenosyl-L-homocysteine  (cytosol)
   Genes: S_latissima_F_contig155_3815_1